Urea degradation in Exophiala dermatitidis NIH/UT8656

Class: Nitrogen metabolism. Proteins placed by automatic annotation (unreviewed entries).

Sub-pathway: CO(2) and NH(3) from urea (urease route)
Step 1 of 1: urease (EC 3.5.1.5). Genes: HMPREF1120_06619 (H6C1M4)
  urea + 2 H2O + H(+) = hydrogencarbonate + 2 NH4(+) [RHEA:20557]
